One subsystem of EMBL GEMs Erythrobacter luteus KA37, a genome-scale metabolic model of Erythrobacter luteus KA37: 5 reactions and 5 genes.
The model file names no subsystems; reactions are grouped by the subsystem or pathway that their identifiers have in BiGG, VMH, KEGG or MetaCyc, so a group may be only a fragment of its pathway.

1. Fatty acid  CoA ligase  hexadecanoate, EC 6.2.1.3
   ATP + CoA + Hexadecanoate (n-C16:0) => AMP + Palmitoyl-CoA (n-C16:0CoA) + Diphosphate  (cytosol)
   Genes: WP_047003606.1 or WP_047003940.1 or WP_047004276.1 or WP_047004481.1 or WP_082124922.1

2. Fatty acid  CoA ligase  hexadecenoate
   ATP + CoA + Hexadecenoate (n-C16:1) => AMP + Hexadecenoyl-CoA (n-C16:1CoA) + Diphosphate  (cytosol)
   Genes: WP_047003606.1 or WP_047004276.1 or WP_047004481.1 or WP_082124922.1

3. Fatty acid  CoA ligase  octadecanoate, EC 6.2.1.3
   ATP + CoA + Octadecanoate (n-C18:0) => AMP + Diphosphate + Stearoyl-CoA (n-C18:0CoA)  (cytosol)
   Genes: WP_047004276.1

4. Fatty acid  CoA ligase  octadecenoate
   ATP + CoA + Octadecenoate (n-C18:1) => AMP + Octadecenoyl-CoA (n-C18:1CoA) + Diphosphate  (cytosol)
   Genes: WP_047003606.1 or WP_047004276.1 or WP_047004481.1 or WP_082124922.1

5. Fatty-acid--CoA ligase (octanoate), EC 6.2.1.3
   ATP + CoA + Octanoate (n-C8:0) => AMP + Octanoyl-CoA (n-C8:0CoA) + Diphosphate  (cytosol)
   Genes: WP_047004276.1

Subsystem: Fatty acid activation